MapMan bin: Solute transport > primary active transport > V-type ATPase complex > peripheral V1 subcomplex > subunit F
Species: Gossypium hirsutum
Database: MapMan bin assignment (PLAZA 5.0)
Identifier: 24.1.1.2.6
Parent bin: Solute transport > primary active transport > V-type ATPase complex > peripheral V1 subcomplex

Genes assigned to this bin (6):
- Gohir.A08G188000
- Gohir.A08G215400
- Gohir.A13G052900
- Gohir.D08G206400
- Gohir.D08G232100
- Gohir.D13G069500
